Organism: Streptomyces populi. Proteins placed by automatic annotation (unreviewed entries).

Sub-pathway: L-cysteine from L-homocysteine and L-serine
Step 1 of 2: cystathionine beta-synthase (EC 4.2.1.22). Genes: CW362_19015 (A0A2I0SNC5)
  L-homocysteine + L-serine = L,L-cystathionine + H2O [RHEA:10112]

Pathway: L-cysteine biosynthesis (amino-acid biosynthesis) in Streptomyces populi.
